EMBL GEMs Spirosoma aerolatum KACC 17939: Carbohydrates and related molecules
Organism: Spirosoma aerolatum KACC 17939
14 reactions and 9 genes.
The model file names no subsystems; reactions are grouped by the subsystem or pathway that their identifiers have in BiGG, VMH, KEGG or MetaCyc, so a group may be only a fragment of its pathway.

1. Aldehyde dehydrogenase  propanal  NAD (ALDD3)
   H2O + NAD+ + Propanal -> 2 H+ + NADH + Propionate (n-C3:0)  (cytosol)
   Genes: WP_080054482.1 or WP_080056246.1

2. Aldehyde dehydrogenase  aminoacetaldehyde  NAD (ALDD31_1)
   H2O + NAD+ + Aminoacetaldehyde -> Glycine + H+ + NADH  (cytosol)
   Genes: WP_080054482.1 or WP_080056246.1

3. Aldehyde dehydrogenase  hexanal  NAD (ALDD6), EC 1.2.1.3, 1.2.1.36, 1.2.1.48
   H2O + NAD+ + Hexanal -> 2 H+ + Hexanoate (n-C6:0) + NADH  (cytosol)
   Genes: WP_080054482.1 or WP_080056246.1

4. Arabinose reductase (ARABRr), EC 1.1.1.2, 1.1.1.21
   L-Arabinose + H+ + NADPH <-> NADP+ + L Arabinitol  (cytosol)
   Genes: WP_080054150.1

5. Beta glucosidase  cellobiose (BG_CELLB), EC 3.2.1.21, 3.2.1.74
   H2O + Cellobiose -> 2 D-Glucose  (extracellular space)
   Genes: WP_080056243.1

6. Beta glucosidase  methyl alpha D glucoside (BG_MADG), EC 3.2.1.21
   H2O + Alpha Methyl D glucoside -> D-Glucose + Methanol  (extracellular space)
   Genes: WP_080056243.1

7. Beta glucosidase (BG_MBDG), EC 3.2.1.21
   H2O + Beta Methylglucoside -> D-Glucose + Methanol  (extracellular space)
   Genes: WP_080056243.1

8. Glyoxalate carboligase (GLXCBL), EC 4.1.1.47
   2 Glyoxylate + H+ -> CO2 + 2 Hydroxy 3 oxopropanoate  (cytosol)
   Genes: WP_080058924.1

9. 2 hydroxy 3 oxopropionate reductase  NAD (HOXPRx), EC 1.1.1, 1.1.1.60
   (R)-Glycerate + NAD+ <-> H+ + NADH + 2 Hydroxy 3 oxopropanoate  (cytosol)

10. Gluconokinase (GNKr), EC 2.7.1.12
   ATP + D Gluconate -> 6-Phospho-D-gluconate + ADP + H+  (cytosol)
   Genes: WP_080057800.1

11. Inositol catabolic reactions  lumped (INSCR)
   ATP + 2-Inosose -> ADP + Dihydroxyacetone phosphate + 2 H+ + Malonate semialdehyde  (cytosol)

12. Alpha N arabinofuranosidase (LAAF)
   3 H2O + Alpha L Arabinan -> 3 L-Arabinose  (extracellular space)
   Genes: WP_080057671.1

13. Maltodextrin glucosidase  dextrin (MLTG6)
   2 H2O + Dextrin -> 2 D-Glucose  (cytosol)
   Genes: WP_080055155.1

14. B phosphoglucomutase (PGMT_B), EC 5.4.2.6
   Beta D glucose 6 phosphate <-> Beta D Glucose 1 phosphate  (cytosol)
   Genes: WP_080055590.1

Genes: WP_080054482.1, WP_080056246.1, WP_080054150.1, WP_080056243.1, WP_080058924.1, WP_080057800.1, WP_080057671.1, WP_080055155.1, WP_080055590.1